IMP biosynthesis via salvage pathway in Thermoleophilum album

Class: Purine metabolism. Proteins placed by automatic annotation (unreviewed entries).

Sub-pathway: IMP from hypoxanthine
Step 1 of 1: hypoxanthine phosphoribosyltransferase (EC 2.4.2.8). Genes: SAMN02745716_1064 (A0A1H6FN95)
  IMP + diphosphate = hypoxanthine + 5-phospho-alpha-D-ribose 1-diphosphate [RHEA:17973]
  GMP + diphosphate = guanine + 5-phospho-alpha-D-ribose 1-diphosphate [RHEA:25424]
